Cell cycle organisation > mitosis and meiosis > meiotic recombination > DNA strand exchange > HOP2-MND1 presynaptic filament stabilization complex > component MND1
Oryza brachyantha, MapMan bin assignment (PLAZA 5.0)

Identifier: 13.3.5.4.5.1
Parent bin: Cell cycle organisation > mitosis and meiosis > meiotic recombination > DNA strand exchange > HOP2-MND1 presynaptic filament stabilization complex

Genes assigned to this bin (1):
- LOC102719795 (meiotic nuclear division protein 1 homolog)
